L-histidine degradation into L-glutamate in Streptomyces harbinensis

Class: Amino-acid degradation. Proteins placed by automatic annotation (unreviewed entries).

Sub-pathway: N-formimidoyl-L-glutamate from L-histidine
Step 1 of 3: histidine ammonia-lyase (EC 4.3.1.3). Genes: hutH (SAMN05444716_10537, A0A1I6TWK3)
  L-histidine = trans-urocanate + NH4(+) [RHEA:21232]
Step 2 of 3: urocanate hydratase (EC 4.2.1.49). Genes: hutU (SAMN05444716_107329, A0A1I6VBZ3)
  4-imidazolone-5-propanoate = trans-urocanate + H2O [RHEA:13101]
Step 3 of 3: imidazolonepropionase (EC 3.5.2.7). Genes: hutI (SAMN05444716_107332, A0A1I6VCA6)
  4-imidazolone-5-propanoate + H2O = N-formimidoyl-L-glutamate [RHEA:23660]
